MapMan bin: RNA biosynthesis > RNA polymerase II-dependent transcription > pre-initiation complex > TFIId basal transcription regulation complex > TAF2 component
Species: Arabidopsis thaliana
Database: MapMan bin assignment (Mercator4 X4, Ensembl Plants 39)
Identifier: 15.3.2.3.3
Parent bin: RNA biosynthesis > RNA polymerase II-dependent transcription > pre-initiation complex > TFIId basal transcription regulation complex

Genes assigned to this bin (1):
- TAF2 (TBP-associated factor 2)
